A KEGG organism pathway
Organism: Azospirillum ramasamyi (Prokaryotes > Bacteria > Alphaproteobacteria > Azospirillum)
Projected from a reference pathway through KEGG orthologs, so not all of it need apply to this organism.

Reactions
  L-Aspartate => 4-Phospho-L-aspartate. ATP + L-Aspartate <=> ADP + 4-Phospho-L-aspartate (R00480, EC 2.7.2.4). Catalysed by aspartate kinase: DM194_11010.
  Sulfate => Adenylyl sulfate. ATP + Sulfate <=> Diphosphate + Adenylyl sulfate (R00529, EC 2.7.7.4). Catalysed by bifunctional enzyme CysN/CysC: cysC (DM194_02820), DM194_27240; sulfate adenylyltransferase subunit 2: DM194_02825, DM194_27245.
  Pyruvate + L-Aspartate 4-semialdehyde => (2S,4S)-4-Hydroxy-2,3,4,5-tetrahydrodipicolinate. L-Aspartate 4-semialdehyde + Pyruvate <=> (2S,4S)-4-Hydroxy-2,3,4,5-tetrahydrodipicolinate + H2O (R10147, EC 4.3.3.7). Catalysed by 4-hydroxy-tetrahydrodipicolinate synthase: DM194_21155, DM194_04095.
  (2S,4S)-4-Hydroxy-2,3,4,5-tetrahydrodipicolinate => 2,3,4,5-Tetrahydrodipicolinate. 2,3,4,5-Tetrahydrodipicolinate + NAD+ + H2O <=> (2S,4S)-4-Hydroxy-2,3,4,5-tetrahydrodipicolinate + NADH + H+ (R04198, EC 1.17.1.8). Catalysed by 4-hydroxy-tetrahydrodipicolinate reductase: DM194_23315.
  (2S,4S)-4-Hydroxy-2,3,4,5-tetrahydrodipicolinate => 2,3,4,5-Tetrahydrodipicolinate. 2,3,4,5-Tetrahydrodipicolinate + NADP+ + H2O <=> (2S,4S)-4-Hydroxy-2,3,4,5-tetrahydrodipicolinate + NADPH + H+ (R04199, EC 1.17.1.8). Catalysed by 4-hydroxy-tetrahydrodipicolinate reductase: DM194_23315.
  (S)-4-Hydroxymandelate => 4-Hydroxyphenylglyoxylate. (S)-4-Hydroxymandelate + Oxygen <=> 4-Hydroxyphenylglyoxylate + Hydrogen peroxide (R06633, EC 1.1.3.46). Catalysed by 4-hydroxymandelate oxidase: DM194_19930.

Other genes on the map
  DM194_04210: aspartate-semialdehyde dehydrogenase [K00133; EC 1.2.1.11]
  DM194_09235: aspartate-semialdehyde dehydrogenase [K00133; EC 1.2.1.11]

This pathway is Monobactam biosynthesis - Azospirillum ramasamyi.
KEGG pathway azm00261
Class: Metabolism > Biosynthesis of other secondary metabolites
